Coenzyme metabolism > coenzyme A biosynthesis > pantothenate biosynthesis
Arabidopsis thaliana, MapMan bin assignment (PLAZA 5.0)

Identifier: 7.4.1
Parent bin: Coenzyme metabolism > coenzyme A biosynthesis
Child terms with annotated genes: Coenzyme metabolism > coenzyme A biosynthesis > pantothenate biosynthesis > ketopantoate hydroxymethyltransferase (2); Coenzyme metabolism > coenzyme A biosynthesis > pantothenate biosynthesis > pantoate:beta-alanine ligase (1)

Coenzyme metabolism > coenzyme A biosynthesis > pantothenate biosynthesis > ketopantoate hydroxymethyltransferase (2):
KPHMT1, PANB2

Coenzyme metabolism > coenzyme A biosynthesis > pantothenate biosynthesis > pantoate:beta-alanine ligase (1):
- PANC (pantoate-beta-alanine ligase)
